A pathway in Gallus gallus.

Interactions:
- H⁺ -> GPR68
- GPR68 -> Osteoclast activation
- TNFRSF11B -| TNFSF11
- TNFSF11 -> TNFRSF11A
- TNFRSF11A -> AIMP2
- TNFRSF11A -> MAPK8
- IFN-b -> IFNAR1
- CTSK -> CTSK
- ACP5 -> ACP5
- H⁺ is linked to H⁺
- Ca²⁺ is linked to Ca²⁺
- Na⁺ is linked to Na⁺

Also drawn, without a connecting line: 2xPDGFB complex; TRPV; ATP6V1G1; ITGB3; SLC9A1; SPP1; Pi

Genes and proteins (15): TNFRSF11B, PDGFB, TNFSF11, AIMP2, ACP5, CTSK, IFN-b, SLC9A1, ATP6V1G1, MAPK8, TNFRSF11A, IFNAR1, ITGB3, GPR68, SPP1

Metabolites: Ca²⁺, H⁺, Pi, Na⁺

This is the pathway: Osteoclast signaling
Gallus gallus pathway, WikiPathways WP12
This pathway was inferred from Homo sapiens pathway WP12.gpml (WP12_r139888) with a 94.0% conversion rate.
Classified as: signaling pathway pertinent to development; osteoclast; signaling pathway

Signaling pathways involved in osteoclast activation. 

Proteins on this pathway have targeted assays available via the CPTAC Assay Portal.

Diagram labels: PDGF-BB complex; Osteoclast; Bone
References:
- Boyle WJ et al. (2003) Osteoclast differentiation and activation. Nature. PMID 12748652